RNA processing > pre-mRNA splicing > spliceosome assembly and disassembly > assembly factor (GEMIN2)
Pisum sativum, MapMan bin assignment (PLAZA 5.0)

Identifier: 16.2.7.2
Parent bin: RNA processing > pre-mRNA splicing > spliceosome assembly and disassembly

Genes assigned to this bin (1):
- Psat6g241440
